Pathway: Glycerophospholipid metabolism - Orbus sturtevantii
KEGG pathway osv00564
Organism: Orbus sturtevantii (Prokaryotes > Bacteria > other Gammaproteobacteria > Orbus)
The steps and any description are KEGG's general ones. This genome's genes are matched to them by orthology.
Only part of this genome's gene assignments is listed here.
Class: Metabolism > Lipid metabolism

[Phosphatidylethanolamine (PE) biosynthesis, PA => PS => PE (module M00093, complete in this genome)]
Step 1: Phosphatidate => CDP-diacylglycerol. Reaction R01799.
Step 2: CDP-diacylglycerol => Phosphatidylserine. CDP-diacylglycerol + L-Serine <=> CMP + Phosphatidylserine (R01800, EC 2.7.8.8). Catalysed by CDP-diacylglycerol---serine O-phosphatidyltransferase: pssA (RHO12_04205).
Step 3: Phosphatidylserine => Phosphatidylethanolamine. Phosphatidylserine <=> Phosphatidylethanolamine + CO2 (R02055, EC 4.1.1.65). Catalysed by phosphatidylserine decarboxylase: asd (RHO12_04300).

[Further reactions]
sn-Glycerol 3-phosphate <=> Glycerone phosphate. sn-Glycerol 3-phosphate + NAD+ <=> Glycerone phosphate + NADH + H+ (R00842, EC 1.1.1.94). Catalysed by glycerol-3-phosphate dehydrogenase (NAD(P)+): gpsA (RHO12_09120).
sn-Glycerol 3-phosphate <=> Glycerone phosphate. sn-Glycerol 3-phosphate + NADP+ <=> Glycerone phosphate + NADPH + H+ (R00844, EC 1.1.1.94). Catalysed by glycerol-3-phosphate dehydrogenase (NAD(P)+): gpsA.
sn-Glycerol 3-phosphate => 1-Acyl-sn-glycerol 3-phosphate. sn-Glycerol 3-phosphate + Acyl-CoA <=> 1-Acyl-sn-glycerol 3-phosphate + CoA (R00851, EC 2.3.1.15). Catalysed by glycerol-3-phosphate O-acyltransferase: plsB (RHO12_09520).
sn-Glycerol 3-phosphate => 1-Acyl-sn-glycerol 3-phosphate. Acyl phosphate + sn-Glycerol 3-phosphate <=> 1-Acyl-sn-glycerol 3-phosphate + Orthophosphate (R12241, EC 2.3.1.275). Catalysed by acyl phosphate:glycerol-3-phosphate acyltransferase: plsY (RHO12_11465).
2-Acyl-sn-glycero-3-phosphoethanolamine => Phosphatidylethanolamine. Acyl-[acyl-carrier protein] + 2-Acyl-sn-glycero-3-phosphoethanolamine <=> Acyl-carrier protein + Phosphatidylethanolamine (R04864, EC 2.3.1.40). Catalysed by acyl-[acyl-carrier-protein]-phospholipid O-acyltransferase / long-chain-fatty-acid--[acyl-carrier-protein] ligase: aas (RHO12_06245).
CDP-diacylglycerol => Phosphatidylglycerophosphate. CDP-diacylglycerol + sn-Glycerol 3-phosphate <=> CMP + Phosphatidylglycerophosphate (R01801, EC 2.7.8.5). Catalysed by CDP-diacylglycerol---glycerol-3-phosphate 3-phosphatidyltransferase: pgsA (RHO12_01480).
Phosphatidylglycerophosphate => Phosphatidylglycerol. Phosphatidylglycerophosphate + H2O <=> Phosphatidylglycerol + Orthophosphate (R02029, EC 3.1.3.27). Catalysed by phosphatidylglycerophosphatase A: RHO12_10730.
Phosphatidylglycerol => Cardiolipin. 2 Phosphatidylglycerol <=> Cardiolipin + Glycerol (R07390, EC 2.7.8.-). Catalysed by cardiolipin synthase A/B: cls (RHO12_11925).

[Modules complete in this genome]
Phosphatidylethanolamine (PE) biosynthesis, PA => PS => PE (M00093)
